# Coenzyme metabolism > chlorophyll metabolism > chlorophyll biosynthesis > magnesium-chelatase complex > component CHLD

Organism: Zostera marina
Source: MapMan bin assignment (PLAZA 5.0)

Genes assigned to this bin (1):
- Zosma01g39260

Identifier: 7.13.1.1.1
Parent bin: Coenzyme metabolism > chlorophyll metabolism > chlorophyll biosynthesis > magnesium-chelatase complex
